Propanoyl-CoA degradation in Streptomyces melanosporofaciens

Class: Metabolic intermediate metabolism. Proteins placed by automatic annotation (unreviewed entries).

Sub-pathway: succinyl-CoA from propanoyl-CoA
Step 3 of 3: methylmalonyl-CoA mutase (EC 5.4.99.2). Genes: SAMN04490356_6831 (A0A1H4XRH8)
  (R)-methylmalonyl-CoA = succinyl-CoA [RHEA:22888]
